Organism: Hyunsoonleella pacifica. Proteins placed by automatic annotation (unreviewed entries).

Sub-pathway: (S)-tetrahydrodipicolinate from L-aspartate
Step 1 of 4: aspartate kinase (EC 2.7.2.4). Genes: EYD46_11810 (A0A4Q9FN67), EYD46_06595 (A0A4Q9FQ13)
  L-aspartate + ATP = 4-phospho-L-aspartate + ADP [RHEA:23776]
Step 1 of 4: aspartate kinase (EC 2.7.2.4); homoserine dehydrogenase (EC 1.1.1.3). Genes: thrA (EYD46_13155, A0A4Q9FKU9), thrA (EYD46_05305, A0A4Q9FQF3)
  L-aspartate + ATP = 4-phospho-L-aspartate + ADP [RHEA:23776]
  L-homoserine + NAD(+) = L-aspartate 4-semialdehyde + NADH + H(+) [RHEA:15757]
  L-homoserine + NADP(+) = L-aspartate 4-semialdehyde + NADPH + H(+) [RHEA:15761]
Step 2 of 4: aspartate-semialdehyde dehydrogenase (EC 1.2.1.11). Genes: asd (EYD46_08240, A0A4Q9FSK8)
  L-aspartate 4-semialdehyde + phosphate + NADP(+) = 4-phospho-L-aspartate + NADPH + H(+) [RHEA:24284]
Step 3 of 4: 4-hydroxy-tetrahydrodipicolinate synthase (EC 4.3.3.7). Genes: dapA (EYD46_02165, A0A4Q9FS55)
  L-aspartate 4-semialdehyde + pyruvate = (2S,4S)-4-hydroxy-2,3,4,5-tetrahydrodipicolinate + H2O + H(+) [RHEA:34171]
Step 4 of 4: 4-hydroxy-tetrahydrodipicolinate reductase (EC 1.17.1.8). Genes: dapB (EYD46_00580, A0A4Q9FVA5)
  (S)-2,3,4,5-tetrahydrodipicolinate + NAD(+) + H2O = (2S,4S)-4-hydroxy-2,3,4,5-tetrahydrodipicolinate + NADH + H(+) [RHEA:35323]
  (S)-2,3,4,5-tetrahydrodipicolinate + NADP(+) + H2O = (2S,4S)-4-hydroxy-2,3,4,5-tetrahydrodipicolinate + NADPH + H(+) [RHEA:35331]

Sub-pathway: DL-2,6-diaminopimelate from LL-2,6-diaminopimelate
Step 1 of 1: diaminopimelate epimerase (EC 5.1.1.7). Genes: dapF (EYD46_02060, A0A4Q9FSB0)
  (2S,6S)-2,6-diaminopimelate = meso-2,6-diaminopimelate [RHEA:15393]

Sub-pathway: L-lysine from DL-2,6-diaminopimelate
Step 1 of 1: diaminopimelate decarboxylase (EC 4.1.1.20). Genes: lysA (EYD46_04180, A0A4Q9FRB1)
  meso-2,6-diaminopimelate + H(+) = L-lysine + CO2 [RHEA:15101]

Pathway: L-lysine biosynthesis via DAP pathway (amino-acid biosynthesis) in Hyunsoonleella pacifica.
